EMBL GEMs Sanguibacter marinus DSM 19083: genome-scale metabolic model of Sanguibacter marinus DSM 19083
Built automatically with CarveMe from the RefSeq genome (Machado et al. 2018, PMID 30192979).

The model has 1314 reactions, 938 metabolites and 612 genes. Metabolites by compartment: cytosol 680, extracellular space 132, periplasm 126.
The model file names no subsystems; reactions are grouped by the subsystem or pathway that their identifiers have in BiGG, VMH, KEGG or MetaCyc, so a group may be only a fragment of its pathway.

Subsystems (reactions, genes):
- Exchange and demand reactions: 131, 0
- Cell Envelope Biosynthesis: 108, 35
- Cofactor and Prosthetic Group Biosynthesis: 101, 85
- Nucleotide Salvage Pathway: 92, 38
- Glycerophospholipid metabolism: 89, 11
- Transport, Inner Membrane: 86, 43
- Transport: 77, 70
- Alternate Carbon Metabolism: 67, 47
- Membrane Lipid Metabolism: 49, 7
- Transport, Outer Membrane Porin: 34, 1
- Transport, extracellular: 30, 18
- Glycolysis / Gluconeogenesis: 24, 28
- Inorganic Ion Transport and Metabolism: 23, 7
- Purine and Pyrimidine Biosynthesis: 21, 22
- Tyrosine, Tryptophan, and Phenylalanine Metabolism: 21, 18
- Arginine and proline metabolism: 20, 18
- Methionine Metabolism: 16, 13
- Valine, leucine, and isoleucine metabolism: 15, 14
- Reactions with no subsystem: 15, 8
- Oxidative Phosphorylation: 14, 26
- Citric Acid Cycle: 13, 15
- Threonine and Lysine Metabolism: 13, 16
- Folate Metabolism: 11, 6
- Histidine metabolism: 10, 10
- Glycine and Serine Metabolism: 10, 11
- Pyruvate metabolism: 9, 10
- Cysteine Metabolism: 9, 15
- PHAs Metabolism: 8, 1
- Pentose phosphate pathway: 8, 7
- Carbohydrates and related molecules: 7, 4
- Sulfur metabolism: 7, 3
- Murein Biosynthesis: 7, 5
- 4 hydroxyphenylacetate catabolism: 6, 3
- Xylan Metabolism: 6, 2
- Anaplerotic Reactions: 6, 7
- Aromatic Compounds Degradation, B Ketoadipate pathway: 5, 1
- Alanine and Aspartate Metabolism: 5, 4
- Transport, Outer Membrane: 5, 1
- Polyprenyl Metabolism: 5, 2
- Murein Recycling: 4, 2
- Amino Acid Metabolism: 4, 7
- Fatty Acid Metabolism: 4, 1
- Glutamate metabolism: 4, 5
- Aromatic Acid Breakdown: 3, 4
- Tyrosine metabolism: 3, 1
- Aromatic Compound degradation: 3, 1
- Vitamins and Cofactor Biosynthesis: 3, 3
- Nucleotide Metabolism: 3, 3
- Nucleotides: 3, 3
- TCA cycle: 3, 3
- Glycerolipid metabolism: 3, 4
- Methylglyoxal Metabolism: 3, 2
- Starch and sucrose metabolism: 3, 4
- Redox Metabolism: 3, 5
- Pyrimidine metabolism: 3, 3
- Fatty acid activation: 3, 2
- Galactose metabolism: 3, 2
- Glycine, serine, alanine, and threonine metabolism: 3, 2
- Pentose and glucuronate interconversions: 2, 2
- Fatty Acid Degradation: 2, 2
- Amino acids and related molecules: 2, 1
- Butanoate metabolism: 2, 2
- Membrane bioenergetics: 2, 1
- Riboflavin metabolism: 2, 2
- Putative Transporters: 2, 1
- Glucan Metabolism: 2, 1
- Glyoxylate and dicarboxylate metabolism: 2, 2
- Nitrogen metabolism: 2, 2
- Channel-type facilitator: 2, 5
- Mannitol Metabolism: 2, 0
- Sugar Metabolism: 2, 2
- Biomass and maintenance functions: 2, 3
- Gluconeogenesis: 2, 2
- Respiration: 2, 2
- Cofactor Metabolism: 2, 2
- Benzoate degradation: 1, 1
- Urea cycle and metabolism of amino groups: 1, 1
- Aminosugars metabolism: 1, 1
- Propanoate metabolism: 1, 1
- IMP Biosynthesis: 1, 3
- Stickland Reaction: 1, 0
- Ubiquinone Biosynthesis: 1, 1
- Cellulose Metabolism: 1, 0
- UTP/CTP de novo Synthesis: 1, 1
- Glycine, serine and threonine metabolism: 1, 1
- One carbon pool by folate: 1, 1
- Glyoxylate Metabolism: 1, 1
- Calvin cycle/Pentose phosphate pathway: 1, 0
- Respiratory chain: 1, 0
- Central Metabolism: 1, 2
- Laminarine Metabolism: 1, 1
- Inositol phosphate metabolism: 1, 1
- 1 2 Propanediol Catabolism: 1, 0
- Energy Metabolism: 1, 2
- NAD Metabolism: 1, 1
- Nicotinate and nicotinamide metabolism: 1, 1
- Purine metabolism: 1, 1
- Folate biosynthesis: 1, 1
- CoA Biosynthesis: 1, 1
- Vitamin B6 metabolism: 1, 2
- Pyridoxine Metabolism: 1, 1
- Alternate Carbon source: 1, 0
- Fructose and mannose metabolism: 1, 1
- Secondary transporters: 1, 0
- Oxidoreduction of electron transfer metabolites: 1, 1
- FUM transport: 1, 1
- SUC transport: 1, 0
- Lipopolysaccharide biosynthesis: 1, 1
- Cofactor and Prosthetic Group Metabolism: 1, 3
- Thiamine metabolism: 1, 1
- Tryptophan metabolism: 1, 2

Biomass reaction Biomass reaction: 0.000215957 10-Formyltetrahydrofolate + 0.497466 L-Alanine + 0.000215957 S-Adenosyl-L-methionine + 0.286451 L-Arginine + 0.233442 L-Asparagine + 0.233442 L-Aspartate + 52.4155 ATP + 0.00504062 Calcium + 0.00504062 Chloride + 0.000557809 Coenzyme A + 9.68419e-05 Co2+ + 0.129292 CTP + 0.000686609 Cu2+ + 0.0886878 L-Cysteine + 0.0253397 DATP + 0.0261638 DCTP + 0.0261638 DGTP + 0.0253397 DTTP + 0.000215957 Flavin adenine dinucleotide oxidized + 0.00650293 Fe2+ + 0.00756142 Fe3+ + 0.254849 L-Glutamine + 0.254849 L-Glutamate + 0.59329 Glycine + 0.208303 GTP + 47.0666 H2O + 0.0917461 L-Histidine + 0.281354 L-Isoleucine + 0.189029 Potassium + 0.436303 L-Leucine + 0.332324 L-Lysine + 0.148832 L-Methionine + 0.00840103 Magnesium + 0.000215957 5,10-Methylenetetrahydrofolate + 0.000669178 Mn2+ + 9.68419e-05 Menaquinol 8 + 0.00177318 Nicotinamide adenine dinucleotide + 0.000432883 Nicotinamide adenine dinucleotide phosphate + 0.179414 L-Phenylalanine + 0.214074 L-Proline + 0.000215957 Pyridoxal 5'-phosphate + 0.000215957 Riboflavin + 0.208977 L-Serine + 0.004201 Sulfate + 0.000215957 5,6,7,8-Tetrahydrofolate + 0.000215957 Thiamine diphosphate + 0.245675 L-Threonine + 0.0550478 L-Tryptophan + 0.133541 L-Tyrosine + 0.0968419 Undecaprenyl-diphospho-N-acetylmuramoyl-(N-acetylglucosamine)-L-ala-D-glu-meso-2,6-diaminopimeloyl-D-ala-D-ala + 0.139553 UTP + 0.409798 L-Valine + 0.000330231 Zinc => 52.2462 ADP + 52.2462 H+ + 52.242 Phosphate + 0.749462 Diphosphate